KBase model GCF_000217715.1: Phenylalanine, tyrosine and tryptophan biosynthesis
Organism: Halopiger xanaduensis SH-6
19 reactions and 17 genes.
The model file names no subsystems; reactions are grouped by the subsystem or pathway that their identifiers have in BiGG, VMH, KEGG or MetaCyc, so a group may be only a fragment of its pathway.

1. ATP:shikimate 3-phosphotransferase (rxn01739_c0), EC 2.7.1.71
   ATP + Shikimate ⇌ ADP + H+ + 3-phosphoshikimate  (cytosol)
   Genes: HALXA_RS11290

2. Phosphoenolpyruvate:3-phosphoshikimate 5-O-(1-carboxyvinyl)-transferase (rxn02476_c0), EC 2.5.1.19
   Phosphoenolpyruvate + 3-phosphoshikimate ⇌ Phosphate + 5-O--1-Carboxyvinyl-3-phosphoshikimate  (cytosol)
   Genes: aroA

3. 5-O-(1-Carboxyvinyl)-3-phosphoshikimate phosphate-lyase (chorismate-forming) (rxn01255_c0), EC 4.2.3.5
   5-O--1-Carboxyvinyl-3-phosphoshikimate → Phosphate + Chorismate  (cytosol)
   Genes: aroC

4. Chorismate pyruvate-lyase (amino-accepting) (rxn00727_c0), EC 4.1.3.27
   L-Glutamine + Chorismate → Pyruvate + L-Glutamate + H+ + Anthranilate  (cytosol)
   Genes: trpG and trpE

5. N-(5-Phospho-D-ribosyl)anthranilate:pyrophosphate phosphoribosyl-transferase (rxn00791_c0), EC 2.4.2.18
   Anthranilate + PRPP → PPi + H+ + N-5-phosphoribosyl-anthranilate  (cytosol)
   Genes: trpD

6. N-(5-Phospho-beta-D-ribosyl)anthranilate ketol-isomerase (rxn02508_c0), EC 5.3.1.24
   N-5-phosphoribosyl-anthranilate ⇌ 1-(2-carboxyphenylamino)-1-deoxyribulose 5-phosphate  (cytosol)
   Genes: HALXA_RS01940

7. 1-(2-Carboxyphenylamino)-1-deoxy-D-ribulose-5-phosphate carboxy-lyase(cyclizing) (rxn02507_c0), EC 4.1.1.48
   H+ + 1-(2-carboxyphenylamino)-1-deoxyribulose 5-phosphate → H2O + CO2 + Indoleglycerol phosphate  (cytosol)
   Genes: trpC

8. (1S,2R)-1-C-(indol-3-yl)glycerol 3-phosphate D-glyceraldehyde-3-phosphate-lyase (rxn01682_c0), EC 4.1.2.8, 4.2.1.20
   Indoleglycerol phosphate ⇌ Glyceraldehyde3-phosphate + indol  (cytosol)
   Genes: trpA and trpB and trpB

9. L-serine hydro-lyase (adding indole; L-tryptophan-forming) (rxn00474_c0), EC 4.2.1.122, 4.2.1.20
   L-Serine + indol → H2O + L-Tryptophan  (cytosol)
   Genes: trpA and trpB and trpB

10. chorismate pyruvate-lyase (amino-accepting; anthranilate-forming) (rxn00726_c0), EC 4.1.3.27
   NH3 + Chorismate → H2O + Pyruvate + H+ + Anthranilate  (cytosol)
   Genes: trpG and trpE

11. Chorismate pyruvatemutase (rxn01256_c0), EC 5.4.99.5
   Chorismate → Prephenate  (cytosol)

12. Prephenate:NAD+ oxidoreductase(decarboxylating) (rxn01268_c0), EC 1.3.1.12
   NAD + Prephenate → NADH + CO2 + p-hydroxyphenylpyruvate  (cytosol)
   Genes: HALXA_RS10570

13. Prephenate:NADP+ oxidoreductase(decarboxylating) (rxn01269_c0), EC 1.3.1.13
   NADP + Prephenate → NADPH + CO2 + p-hydroxyphenylpyruvate  (cytosol)
   Genes: HALXA_RS10570

14. prephenate hydro-lyase (decarboxylating; phenylpyruvate-forming) (rxn01000_c0), EC 4.2.1.51, 4.2.1.91
   H+ + Prephenate → H2O + CO2 + Phenylpyruvate  (cytosol)
   Genes: pheA

15. L-arogenate:2-oxoglutarate aminotransferase (rxn01270_c0), EC 2.6.1.57, 2.6.1.78
   Oxaloacetate + Pretyrosine ⇌ L-Aspartate + Prephenate  (cytosol)
   Genes: hisC

16. Shikimate:NADP+ 3-oxidoreductase (rxn01740_c0), EC 1.1.1.25, 1.1.1.282
   NADP + Shikimate ⇌ NADPH + H+ + 3-Dehydroshikimate  (cytosol)
   Genes: aroE and HALXA_RS16130

17. Phosphoenolpyruvate:D-erythrose-4-phosphate C-(1-carboxyvinyl)transferase (phosphate hydrolysing, 2-carboxy-2-oxoethyl-forming) (rxn01332_c0), EC 2.5.1.54, 4.1.2.15
   H2O + Phosphoenolpyruvate + D-Erythrose4-phosphate → Phosphate + DAHP  (cytosol)

18. 2-Dehydro-3-deoxy-D-arabino-heptonate 7-phosphate phosphate-lyase (cyclyzing) (rxn02212_c0), EC 4.2.3.4
   DAHP → Phosphate + 5-Dehydroquinate  (cytosol)
   Genes: HALXA_RS16290

19. 3-Dehydroquinate hydro-lyase (rxn02213_c0), EC 4.2.1.10
   5-Dehydroquinate → H2O + 3-Dehydroshikimate  (cytosol)
   Genes: HALXA_RS16305

Genes: trpA, trpB, HALXA_RS11290, HALXA_RS10570, HALXA_RS16290, trpG, trpE, aroE, HALXA_RS16130, pheA, aroC, hisC, HALXA_RS01940, trpD, aroA, HALXA_RS16305, trpC